Organism: Heliocybe sulcata. Proteins placed by automatic annotation (unreviewed entries).

Other members. Genes: OE88DRAFT_1351876 (A0A5C3N7X9)

Pathway: GDP-L-fucose biosynthesis via de novo pathway (nucleotide-sugar biosynthesis) in Heliocybe sulcata.
